One subsystem of EMBL GEMs Hymenobacter roseosalivarius DSM 11622, a genome-scale metabolic model of Hymenobacter roseosalivarius DSM 11622: 126 reactions and 47 genes.
The model file names no subsystems; reactions are grouped by the subsystem or pathway that their identifiers have in BiGG, VMH, KEGG or MetaCyc, so a group may be only a fragment of its pathway.

reaction | equation | compartment | EC | gene rule | PMID
3-oxoacyl-[acyl-carrier-protein] reductase (n-C4:0) | Acetoacetyl-ACP + H+ + NADPH <-> (3R)-3-Hydroxyacyl-[acyl-carrier protein] + NADP+ | cytosol | 1.1.1.100 | WP_084443292.1 or WP_084443605.1 or WP_084443706.1 or WP_084444578.1 or WP_084445118.1 | -
3-hydroxyacyl-[acyl-carrier-protein] dehydratase (n-C4:0) | (3R)-3-Hydroxyacyl-[acyl-carrier protein] -> But-2-enoyl-[acyl-carrier protein] + H2O | cytosol | 4.2.1.58 | - | -
Enoyl-[acyl-carrier-protein] reductase (NADH) (n-C4:0) | But-2-enoyl-[acyl-carrier protein] + H+ + NADH -> Butyryl-ACP (n-C4:0ACP) + NAD+ | cytosol | 2.3.1.- | WP_084444436.1 | -
3-oxoacyl-[acyl-carrier-protein] synthase (n-C6:0) | Butyryl-ACP (n-C4:0ACP) + H+ + Malonyl-[acyl-carrier protein] -> 3-Oxohexanoyl-[acyl-carrier protein] + Acyl carrier protein + CO2 | cytosol | 2.3.1.86 | WP_084443816.1 or WP_084444341.1 or WP_084444830.1 or WP_084447740.1 | -
3-oxoacyl-[acyl-carrier-protein] reductase (n-C6:0) | 3-Oxohexanoyl-[acyl-carrier protein] + H+ + NADPH <-> (R)-3-Hydroxyhexanoyl-[acyl-carrier protein] + NADP+ | cytosol | 2.3.1.86 | WP_084443292.1 or WP_084443605.1 or WP_084443706.1 or WP_084444578.1 or WP_084445118.1 | -
3-hydroxyacyl-[acyl-carrier-protein] dehydratase (n-C6:0) | (R)-3-Hydroxyhexanoyl-[acyl-carrier protein] -> H2O + Trans-Hex-2-enoyl-[acyl-carrier protein] | cytosol | 4.2.1.59 | - | -
Enoyl-[acyl-carrier-protein] reductase (NADH) (n-C6:0) | H+ + NADH + Trans-Hex-2-enoyl-[acyl-carrier protein] -> Hexanoyl-ACP (n-C6:0ACP) + NAD+ | cytosol | 2.3.1.- | WP_084444436.1 | -
3-oxoacyl-[acyl-carrier-protein] synthase (n-C8:0) | H+ + Hexanoyl-ACP (n-C6:0ACP) + Malonyl-[acyl-carrier protein] -> 3-Oxooctanoyl-[acyl-carrier protein] + Acyl carrier protein + CO2 | cytosol | 2.3.1.86 | WP_084443816.1 or WP_084444341.1 or WP_084444830.1 or WP_084447740.1 | -
3-oxoacyl-[acyl-carrier-protein] reductase (n-C8:0) | 3-Oxooctanoyl-[acyl-carrier protein] + H+ + NADPH <-> (R)-3-Hydroxyoctanoyl-[acyl-carrier protein] + NADP+ | cytosol | 2.3.1.86 | WP_084443292.1 or WP_084443605.1 or WP_084443706.1 or WP_084444578.1 or WP_084445118.1 | -
3-hydroxyacyl-[acyl-carrier-protein] dehydratase (n-C8:0) | (R)-3-Hydroxyoctanoyl-[acyl-carrier protein] -> H2O + Trans-Oct-2-enoyl-[acyl-carrier protein] | cytosol | 4.2.1.59 | - | -
Enoyl-[acyl-carrier-protein] reductase (NADH) (n-C8:0) | H+ + NADH + Trans-Oct-2-enoyl-[acyl-carrier protein] -> NAD+ + Octanoyl-ACP (n-C8:0ACP) | cytosol | 2.3.1.- | WP_084444436.1 | -
3-oxoacyl-[acyl-carrier-protein] synthase (n-C10:0) | H+ + Malonyl-[acyl-carrier protein] + Octanoyl-ACP (n-C8:0ACP) -> 3-Oxodecanoyl-[acyl-carrier protein] + Acyl carrier protein + CO2 | cytosol | 2.3.1.86 | WP_084443816.1 or WP_084444341.1 or WP_084444830.1 or WP_084447740.1 | -
3-oxoacyl-[acyl-carrier-protein] reductase (n-C10:0) | 3-Oxodecanoyl-[acyl-carrier protein] + H+ + NADPH <-> (R)-3-Hydroxydecanoyl-[acyl-carrier protein] + NADP+ | cytosol | 2.3.1.86 | WP_084443292.1 or WP_084443605.1 or WP_084443706.1 or WP_084444578.1 or WP_084445118.1 | -
3-hydroxyacyl-[acyl-carrier-protein] dehydratase (n-C10:0) | (R)-3-Hydroxydecanoyl-[acyl-carrier protein] -> H2O + Trans-Dec-2-enoyl-[acyl-carrier protein] | cytosol | 4.2.1.59 | - | -
Enoyl-[acyl-carrier-protein] reductase (NADH) (n-C10:0) | H+ + NADH + Trans-Dec-2-enoyl-[acyl-carrier protein] -> Decanoyl-ACP (n-C10:0ACP) + NAD+ | cytosol | 2.3.1.- | WP_084444436.1 | -
3-oxoacyl-[acyl-carrier-protein] synthase (n-C12:0) | Decanoyl-ACP (n-C10:0ACP) + H+ + Malonyl-[acyl-carrier protein] -> 3-Oxododecanoyl-[acyl-carrier protein] + Acyl carrier protein + CO2 | cytosol | 2.3.1.86 | WP_084443816.1 or WP_084444341.1 or WP_084444830.1 or WP_084447740.1 | -
3-oxoacyl-[acyl-carrier-protein] reductase (n-C12:0) | 3-Oxododecanoyl-[acyl-carrier protein] + H+ + NADPH <-> (R)-3-Hydroxydodecanoyl-[acyl-carrier protein] + NADP+ | cytosol | 2.3.1.86 | WP_084443292.1 or WP_084443605.1 or WP_084443706.1 or WP_084444578.1 or WP_084445118.1 | -
3-hydroxyacyl-[acyl-carrier-protein] dehydratase (n-C12:0) | (R)-3-Hydroxydodecanoyl-[acyl-carrier protein] -> H2O + Trans-Dodec-2-enoyl-[acyl-carrier protein] | cytosol | 4.2.1.59 | - | -
Enoyl-[acyl-carrier-protein] reductase (NADH) (n-C12:0) | H+ + NADH + Trans-Dodec-2-enoyl-[acyl-carrier protein] -> Dodecanoyl-ACP (n-C12:0ACP) + NAD+ | cytosol | 2.3.1.- | WP_084444436.1 | -
3-oxoacyl-[acyl-carrier-protein] synthase (n-C14:0) | Dodecanoyl-ACP (n-C12:0ACP) + H+ + Malonyl-[acyl-carrier protein] -> 3-Oxotetradecanoyl-[acyl-carrier protein] + Acyl carrier protein + CO2 | cytosol | 2.3.1.86 | WP_084443816.1 or WP_084444341.1 or WP_084444830.1 or WP_084447740.1 | -
3-oxoacyl-[acyl-carrier-protein] reductase (n-C14:0) | 3-Oxotetradecanoyl-[acyl-carrier protein] + H+ + NADPH <-> (R)-3-Hydroxytetradecanoyl-[acyl-carrier protein] + NADP+ | cytosol | 2.3.1.86 | WP_084443292.1 or WP_084443605.1 or WP_084443706.1 or WP_084444578.1 or WP_084445118.1 | -
3-hydroxyacyl-[acyl-carrier-protein] dehydratase (n-C14:0) | (R)-3-Hydroxytetradecanoyl-[acyl-carrier protein] -> H2O + Trans-Tetradec-2-enoyl-[acyl-carrier protein] | cytosol | 4.2.1.59 | - | -
Enoyl-[acyl-carrier-protein] reductase (NADH) (n-C14:0) | H+ + NADH + Trans-Tetradec-2-enoyl-[acyl-carrier protein] -> Myristoyl-ACP (n-C14:0ACP) + NAD+ | cytosol | 2.3.1.- | WP_084444436.1 | -
3-oxoacyl-[acyl-carrier-protein] synthase (n-C16:0) | H+ + Malonyl-[acyl-carrier protein] + Myristoyl-ACP (n-C14:0ACP) -> 3-Oxohexadecanoyl-[acyl-carrier protein] + Acyl carrier protein + CO2 | cytosol | 2.3.1.86 | WP_084443816.1 or WP_084444341.1 or WP_084444830.1 or WP_084447740.1 | -
3-oxoacyl-[acyl-carrier-protein] reductase (n-C16:0) | 3-Oxohexadecanoyl-[acyl-carrier protein] + H+ + NADPH <-> R-3-hydroxypalmitoyl-[acyl-carrier protein] + NADP+ | cytosol | 2.3.1.86 | WP_084443292.1 or WP_084443605.1 or WP_084443706.1 or WP_084444578.1 or WP_084445118.1 | -
3-hydroxyacyl-[acyl-carrier-protein] dehydratase (n-C16:0) | R-3-hydroxypalmitoyl-[acyl-carrier protein] -> H2O + Trans-Hexadec-2-enoyl-[acyl-carrier protein] | cytosol | 4.2.1.59 | - | -
Enoyl-[acyl-carrier-protein] reductase (NADH) (n-C16:0) | H+ + NADH + Trans-Hexadec-2-enoyl-[acyl-carrier protein] -> NAD+ + Palmitoyl-ACP (n-C16:0ACP) | cytosol | 1.3.1.9 | WP_084444436.1 | -
3-oxoacyl-[acyl-carrier-protein] synthase (n-C18:0) | H+ + Malonyl-[acyl-carrier protein] + Palmitoyl-ACP (n-C16:0ACP) -> 3-Oxooctadecanoyl-[acyl-carrier protein] + Acyl carrier protein + CO2 | cytosol | 2.3.1.41 | WP_084443816.1 or WP_084444341.1 or WP_084444830.1 or WP_084447740.1 | -
3-oxoacyl-[acyl-carrier-protein] reductase (n-C18:0) | 3-Oxooctadecanoyl-[acyl-carrier protein] + H+ + NADPH <-> (R)-3-Hydroxyoctadecanoyl-[acyl-carrier protein] + NADP+ | cytosol | 1.1.1.100 | WP_084443292.1 or WP_084443605.1 or WP_084443706.1 or WP_084444578.1 or WP_084445118.1 | -
3-hydroxyacyl-[acyl-carrier-protein] dehydratase (n-C18:0) | (R)-3-Hydroxyoctadecanoyl-[acyl-carrier protein] -> H2O + Trans-octadec-2-enoyl-[acyl-carrier protein] | cytosol | 4.2.1.61 | - | -
Enoyl-[acyl-carrier-protein] reductase (NADH) (n-C18:0) | H+ + NADH + Trans-octadec-2-enoyl-[acyl-carrier protein] -> NAD+ + Octadecanoyl-ACP (n-C18:0ACP) | cytosol | 1.3.1.9 | WP_084444436.1 | -
Enoyl-[acyl-carrier-protein] reductase (NADPH) (n-C18:0) | H+ + NADPH + Trans-octadec-2-enoyl-[acyl-carrier protein] -> NADP+ + Octadecanoyl-ACP (n-C18:0ACP) | cytosol | 1.3.1.10 | WP_084444436.1 | -
Acyl-[acyl-carrier-protein] synthetase (n-C14:0) | Acyl carrier protein + ATP + Tetradecanoate (n-C14:0) -> AMP + Myristoyl-ACP (n-C14:0ACP) + Diphosphate | cytosol | 6.2.1.20 | - | -
Fatty-acyl-ACP hydrolase | H2O + Myristoyl-ACP (n-C14:0ACP) -> Acyl carrier protein + H+ + Tetradecanoate (n-C14:0) | cytosol | 3.1.2.14 | WP_084447095.1 | -
Acyl-[acyl-carrier-protein] synthetase  (n-C14:1) | Acyl carrier protein + ATP + Tetradecenoate (n-C14:1) -> AMP + Diphosphate + Cis-tetradec-7-enoyl-[acyl-carrier protein] (n-C14:1) | cytosol | 6.2.1.20 | - | -
3-oxoacyl-[acyl-carrier-protein] synthase (n-C16:1) | H+ + Malonyl-[acyl-carrier protein] + Cis-tetradec-7-enoyl-[acyl-carrier protein] (n-C14:1) -> 3-oxo-cis-palm-9-eoyl-[acyl-carrier protein] + Acyl carrier protein + CO2 | cytosol | 2.3.1.41 | WP_084443816.1 or WP_084444341.1 or WP_084447740.1 | -
3-oxoacyl-[acyl-carrier-protein] reductase (n-C16:1) | 3-oxo-cis-palm-9-eoyl-[acyl-carrier protein] + H+ + NADPH -> (R)-3-hydroxy-cis-palm-9-eoyl-[acyl-carrier protein] + NADP+ | cytosol | 1.1.1.100 | WP_084443292.1 or WP_084443605.1 or WP_084443706.1 or WP_084444578.1 or WP_084445118.1 | -
3-hydroxyacyl-[acyl-carrier-protein] dehydratase (n-C16:1) | (R)-3-hydroxy-cis-palm-9-eoyl-[acyl-carrier protein] -> H2O + Trans-3-cis-9-palmitoleoyl-[acyl-carrier protein] | cytosol | 4.2.1.61 | - | -
Enoyl-[acyl-carrier-protein] reductase (NADH) (n-C16:1) | H+ + NADH + Trans-3-cis-9-palmitoleoyl-[acyl-carrier protein] -> Cis-hexadec-9-enoyl-[acyl-carrier protein] (n-C16:1) + NAD+ | cytosol | 1.3.1.9 | WP_084444436.1 | -
3-oxoacyl-[acyl-carrier-protein] synthase (n-C18:1) | H+ + Cis-hexadec-9-enoyl-[acyl-carrier protein] (n-C16:1) + Malonyl-[acyl-carrier protein] -> 3-oxo-cis-vacc-11-enoyl-[acyl-carrier protein] + Acyl carrier protein + CO2 | cytosol | 2.3.1.179 | WP_084443816.1 or WP_084444341.1 or WP_084444830.1 or WP_084447740.1 | -
3-oxoacyl-[acyl-carrier-protein] reductase (n-C18:1) | 3-oxo-cis-vacc-11-enoyl-[acyl-carrier protein] + H+ + NADPH -> (R)-3-hydroxy-cis-vacc-11-enoyl-[acyl-carrier protein] + NADP+ | cytosol | 1.1.1.100 | WP_084443292.1 or WP_084443605.1 or WP_084443706.1 or WP_084444578.1 or WP_084445118.1 | -
3-hydroxyacyl-[acyl-carrier-protein] dehydratase (n-C18:1) | (R)-3-hydroxy-cis-vacc-11-enoyl-[acyl-carrier protein] -> H2O + Trans-3-cis-11-vacceoyl-[acyl-carrier protein] | cytosol | 4.2.1.61 | - | -
Enoyl-[acyl-carrier-protein] reductase (NADH) (n-C18:1) | H+ + NADH + Trans-3-cis-11-vacceoyl-[acyl-carrier protein] -> NAD+ + Cis-octadec-11-enoyl-[acyl-carrier protein] (n-C18:1) | cytosol | 1.3.1.9 | WP_084444436.1 | -
Enoyl-[acyl-carrier-protein] reductase (NADPH) (n-C18:1) | H+ + NADPH + Trans-3-cis-11-vacceoyl-[acyl-carrier protein] -> NADP+ + Cis-octadec-11-enoyl-[acyl-carrier protein] (n-C18:1) | cytosol | 1.3.1.10 | WP_084444436.1 | -
Acyl-[acyl-carrier-protein] synthetase  (n-C16:1) | Acyl carrier protein + ATP + Hexadecenoate (n-C16:1) -> AMP + Cis-hexadec-9-enoyl-[acyl-carrier protein] (n-C16:1) + Diphosphate | cytosol | - | - | -
Fatty-acyl-ACP hydrolase | H2O + Cis-hexadec-9-enoyl-[acyl-carrier protein] (n-C16:1) -> Acyl carrier protein + H+ + Hexadecenoate (n-C16:1) | cytosol | 3.1.2.14 | WP_084447095.1 | -
Acyl-[acyl-carrier-protein] synthetase  (n-C12:0) | Acyl carrier protein + ATP + Dodecanoate (n-C12:0) -> AMP + Dodecanoyl-ACP (n-C12:0ACP) + Diphosphate | cytosol | 6.2.1. | - | -
Fatty-acyl-ACP hydrolase | Dodecanoyl-ACP (n-C12:0ACP) + H2O -> Acyl carrier protein + Dodecanoate (n-C12:0) + H+ | cytosol | 3.1.2.21 | WP_084447095.1 | -
Acyl-[acyl-carrier-protein] synthetase  (n-C10:0) | Acyl carrier protein + ATP + Decanoate (n-C10:0) -> AMP + Decanoyl-ACP (n-C10:0ACP) + Diphosphate | cytosol | 6.2.1.20 | - | -
Fatty-acyl-ACP hydrolase | Decanoyl-ACP (n-C10:0ACP) + H2O -> Acyl carrier protein + Decanoate (n-C10:0) + H+ | cytosol | 3.1.2.21 | WP_084447095.1 | -
Acyl-[acyl-carrier-protein] synthetase  (n-C8:0) | Acyl carrier protein + ATP + Octanoate (n-C8:0) -> AMP + Octanoyl-ACP (n-C8:0ACP) + Diphosphate | cytosol | 6.2.1. | - | -
Fatty-acyl-ACP hydrolase | H2O + Octanoyl-ACP (n-C8:0ACP) -> Acyl carrier protein + H+ + Octanoate (n-C8:0) | cytosol | 3.1.2.21 | WP_084447095.1 | -
Enoyl-[acyl-carrier-protein] reductase (NADPH) (n-C16:1) | H+ + NADPH + Trans-3-cis-9-palmitoleoyl-[acyl-carrier protein] -> Cis-hexadec-9-enoyl-[acyl-carrier protein] (n-C16:1) + NADP+ | cytosol | 1.3.1.10 | WP_084444436.1 | -
Fatty-acyl-ACP hydrolase | H2O + Cis-tetradec-7-enoyl-[acyl-carrier protein] (n-C14:1) -> Acyl carrier protein + H+ + Tetradecenoate (n-C14:1) | cytosol | 3.1.2.14 | WP_084447095.1 | -
Fatty-acyl-ACP hydrolase | H2O + Palmitoyl-ACP (n-C16:0ACP) -> Acyl carrier protein + H+ + Hexadecanoate (n-C16:0) | cytosol | 3.1.2.14 | WP_084447095.1 | -
Enoyl-[acyl-carrier-protein] reductase (NADPH) (n-C16:0) | H+ + NADPH + Trans-Hexadec-2-enoyl-[acyl-carrier protein] -> NADP+ + Palmitoyl-ACP (n-C16:0ACP) | cytosol | 1.3.1.10 | WP_084444436.1 | -
Enoyl-[acyl-carrier-protein] reductase (NADPH) (n-C14:0) | H+ + NADPH + Trans-Tetradec-2-enoyl-[acyl-carrier protein] -> Myristoyl-ACP (n-C14:0ACP) + NADP+ | cytosol | 2.3.1.86 | WP_084444436.1 | -
Enoyl-[acyl-carrier-protein] reductase (NADPH) (n-C12:0) | H+ + NADPH + Trans-Dodec-2-enoyl-[acyl-carrier protein] -> Dodecanoyl-ACP (n-C12:0ACP) + NADP+ | cytosol | 2.3.1.86 | WP_084444436.1 | -
Enoyl-[acyl-carrier-protein] reductase (NADPH) (n-C10:0) | H+ + NADPH + Trans-Dec-2-enoyl-[acyl-carrier protein] -> Decanoyl-ACP (n-C10:0ACP) + NADP+ | cytosol | 2.3.1.86 | WP_084444436.1 | -
Trans-2-decenoyl-ACP isomerase | Trans-Dec-2-enoyl-[acyl-carrier protein] <-> Cis-dec-3-enoyl-[acyl-carrier protein] (n-C10:1) | cytosol | - | - | -
3-oxoacyl-[acyl-carrier-protein] synthase (n-C12:1) | Cis-dec-3-enoyl-[acyl-carrier protein] (n-C10:1) + H+ + Malonyl-[acyl-carrier protein] -> 3-oxo-cis-dodec-5-enoyl-[acyl-carrier protein] + Acyl carrier protein + CO2 | cytosol | 2.3.1.41 | WP_084443816.1 or WP_084444341.1 or WP_084447740.1 | -
3-oxoacyl-[acyl-carrier-protein] reductase (n-C12:1) | 3-oxo-cis-dodec-5-enoyl-[acyl-carrier protein] + H+ + NADPH -> (R)-3-hydroxy-cis-dodec-5-enoyl-[acyl-carrier protein] + NADP+ | cytosol | 1.1.1.100 | WP_084443292.1 or WP_084443605.1 or WP_084443706.1 or WP_084444578.1 or WP_084445118.1 | -
3-hydroxyacyl-[acyl-carrier-protein] dehydratase (n-C12:1) | (R)-3-hydroxy-cis-dodec-5-enoyl-[acyl-carrier protein] -> H2O + Trans-3-cis-5-dodecenoyl-[acyl-carrier protein] | cytosol | 4.2.1.61 | - | -
Enoyl-[acyl-carrier-protein] reductase (NADH) (n-C12:1) | H+ + NADH + Trans-3-cis-5-dodecenoyl-[acyl-carrier protein] -> Cis-dodec-5-enoyl-[acyl-carrier protein] (n-C12:1) + NAD+ | cytosol | 1.3.1.9 | WP_084444436.1 | -
3-oxoacyl-[acyl-carrier-protein] synthase (n-C14:1) | Cis-dodec-5-enoyl-[acyl-carrier protein] (n-C12:1) + H+ + Malonyl-[acyl-carrier protein] -> 3-oxo-cis-myristol-7-eoyl-[acyl-carrier protein] + Acyl carrier protein + CO2 | cytosol | 2.3.1.41 | WP_084443816.1 or WP_084444341.1 or WP_084447740.1 | -
3-oxoacyl-[acyl-carrier-protein] reductase (n-C14:1) | 3-oxo-cis-myristol-7-eoyl-[acyl-carrier protein] + H+ + NADPH -> (R)-3-hydroxy-cis-myristol-7-eoyl-[acyl-carrier protein] + NADP+ | cytosol | 1.1.1.100 | WP_084443292.1 or WP_084443605.1 or WP_084443706.1 or WP_084444578.1 or WP_084445118.1 | -
3-hydroxyacyl-[acyl-carrier-protein] dehydratase (n-C14:1) | (R)-3-hydroxy-cis-myristol-7-eoyl-[acyl-carrier protein] -> H2O + Trans-3-cis-7-myristoleoyl-[acyl-carrier protein] | cytosol | 4.2.1.61 | - | -
Enoyl-[acyl-carrier-protein] reductase (NADH) (n-C14:1) | H+ + NADH + Trans-3-cis-7-myristoleoyl-[acyl-carrier protein] -> NAD+ + Cis-tetradec-7-enoyl-[acyl-carrier protein] (n-C14:1) | cytosol | 1.3.1.9 | WP_084444436.1 | -
Enoyl-[acyl-carrier-protein] reductase (NADPH) (n-C14:1) | H+ + NADPH + Trans-3-cis-7-myristoleoyl-[acyl-carrier protein] -> NADP+ + Cis-tetradec-7-enoyl-[acyl-carrier protein] (n-C14:1) | cytosol | 1.3.1.10 | WP_084444436.1 | -
Enoyl-[acyl-carrier-protein] reductase (NADPH) (n-C12:1) | H+ + NADPH + Trans-3-cis-5-dodecenoyl-[acyl-carrier protein] -> Cis-dodec-5-enoyl-[acyl-carrier protein] (n-C12:1) + NADP+ | cytosol | 1.3.1.10 | WP_084444436.1 | -
Enoyl-[acyl-carrier-protein] reductase (NADPH) (n-C8:0) | H+ + NADPH + Trans-Oct-2-enoyl-[acyl-carrier protein] -> NADP+ + Octanoyl-ACP (n-C8:0ACP) | cytosol | 2.3.1.86 | WP_084444436.1 | -
Enoyl-[acyl-carrier-protein] reductase (NADPH) (n-C6:0) | H+ + NADPH + Trans-Hex-2-enoyl-[acyl-carrier protein] -> Hexanoyl-ACP (n-C6:0ACP) + NADP+ | cytosol | 2.3.1.86 | WP_084444436.1 | -
Enoyl-[acyl-carrier-protein] reductase (NADPH) (n-C4:0) | But-2-enoyl-[acyl-carrier protein] + H+ + NADPH -> Butyryl-ACP (n-C4:0ACP) + NADP+ | cytosol | 2.3.1.86 | WP_084444436.1 | -
D-alanine-D-alanine ligase (reversible) | 2 D-Alanine + ATP <-> ADP + D-Alanyl-D-alanine + H+ + Phosphate | cytosol | 6.3.2.4 | WP_084444698.1 | -
UDP-N-acetylmuramoyl-L-alanyl-D-glutamyl-meso-2,6-diaminopimeloyl-D-alanyl-D-alanine synthetase | D-Alanyl-D-alanine + ATP + UDP-N-acetylmuramoyl-L-alanyl-D-gamma-glutamyl-meso-2,6-diaminopimelate -> ADP + H+ + Phosphate + UDP-N-acetylmuramoyl-L-alanyl-D-glutamyl-meso-2,6-diaminopimeloyl-D-alanyl-D-alanine | cytosol | 6.3.2.10 | WP_084445476.1 | -
Phospho-N-acetylmuramoyl-pentapeptide-transferase (meso-2,6-diaminopimelate) | Undecaprenyl phosphate + UDP-N-acetylmuramoyl-L-alanyl-D-glutamyl-meso-2,6-diaminopimeloyl-D-alanyl-D-alanine -> Undecaprenyl-diphospho-N-acetylmuramoyl-L-alanyl-D-glutamyl-meso-2,6-diaminopimeloyl-D-alanyl-D-alanine + UMP | cytosol | 2.7.8.13 | WP_084444631.1 | -
UDP-N-acetylglucosamine-N-acetylmuramyl-(pentapeptide)pyrophosphoryl-undecaprenol N-acetylglucosamine transferase | UDP-N-acetyl-D-glucosamine + Undecaprenyl-diphospho-N-acetylmuramoyl-L-alanyl-D-glutamyl-meso-2,6-diaminopimeloyl-D-alanyl-D-alanine -> H+ + Undecaprenyl-diphospho-N-acetylmuramoyl-(N-acetylglucosamine)-L-ala-D-glu-meso-2,6-diaminopimeloyl-D-ala-D-ala + UDP | cytosol | 2.4.1.227 | WP_084444634.1 | -
PBP substrate translocator | Undecaprenyl-diphospho-N-acetylmuramoyl-(N-acetylglucosamine)-L-ala-D-glu-meso-2,6-diaminopimeloyl-D-ala-D-ala [cytosol] <-> Undecaprenyl-diphospho-N-acetylmuramoyl-(N-acetylglucosamine)-L-ala-D-glu-meso-2,6-diaminopimeloyl-D-ala-D-ala [extracellular space] | several | - | - | -
Murein polymerizing transglycosylase 2 (three linked units) | Two linked disacharide pentapeptide murein units (uncrosslinked, middle of chain) + Undecaprenyl-diphospho-N-acetylmuramoyl-(N-acetylglucosamine)-L-ala-D-glu-meso-2,6-diaminopimeloyl-D-ala-D-ala -> H+ + Three linked disacharide pentapeptide murein units (uncrosslinked, middle of chain) + Undecaprenyl diphosphate | extracellular space | - | WP_084447481.1 | -
Murein crosslinking transpeptidase 1A:(A2pm->D-ala) (periplasm) | Three linked disacharide pentapeptide murein units (uncrosslinked, middle of chain) -> 2 D-Alanine + Three disacharide linked murein units (pentapeptide crosslinked tetrapeptide (A2pm->D-ala) tetrapeptide corsslinked tetrapeptide (A2pm->D-ala)) (middle of chain) | extracellular space | - | WP_084447481.1 | -
Undecaprenyl-diphosphatase (periplasm) | H2O + Undecaprenyl diphosphate -> H+ + Phosphate + Undecaprenyl phosphate | extracellular space | - | WP_084446551.1 | -
Murein polymerizing transglycosylase | 2 Undecaprenyl-diphospho-N-acetylmuramoyl-(N-acetylglucosamine)-L-ala-D-glu-meso-2,6-diaminopimeloyl-D-ala-D-ala -> 2 H+ + Two linked disacharide pentapeptide murein units (uncrosslinked, middle of chain) + 2 Undecaprenyl diphosphate | extracellular space | - | WP_084447481.1 | -
Murein crosslinking transpeptidase 1A:(A2pm->D-ala) (periplasm) | Two linked disacharide pentapeptide murein units (uncrosslinked, middle of chain) -> D-Alanine + Two disacharide linked murein units, pentapeptide crosslinked tetrapeptide (A2pm->D-ala) (middle of chain) | extracellular space | - | WP_084447481.1 | -
Murein crosslinking transpeptidase 1B:(A2pm->A2pm) (periplasm) | Two linked disacharide pentapeptide murein units (uncrosslinked, middle of chain) -> D-Alanyl-D-alanine + Two disacharide linked murein units, pentapeptide corsslinked tripeptide (A2pm->A2pm) (middle of chain) | extracellular space | - | WP_084447481.1 | -
Ethanolamine ammonia-lyase | Ethanolamine -> Acetaldehyde + Ammonium | cytosol | 4.3.1.7 | - | -
Fatty-acid-CoA ligase (decanoate transport via vectoral Co-A coupling) | ATP [cytosol] + CoA [cytosol] + Decanoate (n-C10:0) [periplasm] + H+ [periplasm] -> AMP [cytosol] + Decanoyl-CoA (n-C10:0CoA) [cytosol] + H+ [cytosol] + Diphosphate [cytosol] | several | - | WP_084446628.1 | -
Fatty-acid-CoA ligase (dodecanoate transport via vectoral Co-A coupling) | ATP [cytosol] + CoA [cytosol] + Dodecanoate (n-C12:0) [periplasm] + H+ [periplasm] -> AMP [cytosol] + Dodecanoyl-CoA (n-C12:0CoA) [cytosol] + H+ [cytosol] + Diphosphate [cytosol] | several | - | WP_084446628.1 | -
Fatty-acid-CoA ligase (tetradecanoate transport via vectoral Co-A coupling) | ATP [cytosol] + CoA [cytosol] + H+ [periplasm] + Tetradecanoate (n-C14:0) [periplasm] -> AMP [cytosol] + H+ [cytosol] + Diphosphate [cytosol] + Tetradecanoyl-CoA (n-C14:0CoA) [cytosol] | several | - | WP_084446628.1 | -
Fatty-acid-CoA thioesterase (tetradecanoate) | H2O + Tetradecanoyl-CoA (n-C14:0CoA) -> CoA + H+ + Tetradecanoate (n-C14:0) | cytosol | 3.1.2.2 | WP_084443483.1 | -
Fatty-acid-CoA ligase (tetradecenoate transport via vectoral Co-A coupling) | ATP [cytosol] + CoA [cytosol] + H+ [periplasm] + Tetradecenoate (n-C14:1) [periplasm] -> AMP [cytosol] + H+ [cytosol] + Diphosphate [cytosol] + Tetradecenoyl-CoA (n-C14:1CoA) [cytosol] | several | - | WP_084446628.1 | -
Fatty-acid-CoA ligase (hexadecanoate transport via vectoral Co-A coupling) | ATP [cytosol] + CoA [cytosol] + H+ [periplasm] + Hexadecanoate (n-C16:0) [periplasm] -> AMP [cytosol] + H+ [cytosol] + Palmitoyl-CoA (n-C16:0CoA) [cytosol] + Diphosphate [cytosol] | several | - | WP_084446628.1 | -
Fatty-acid-CoA thioesterase (hexadecanoate) | H2O + Palmitoyl-CoA (n-C16:0CoA) -> CoA + H+ + Hexadecanoate (n-C16:0) | cytosol | 3.1.2.22 | WP_084443483.1 | -
Fatty-acid-CoA ligase (hexadecenoate transport via vectoral Co-A coupling) | ATP [cytosol] + CoA [cytosol] + H+ [periplasm] + Hexadecenoate (n-C16:1) [periplasm] -> AMP [cytosol] + H+ [cytosol] + Hexadecenoyl-CoA (n-C16:1CoA) [cytosol] + Diphosphate [cytosol] | several | - | WP_084446628.1 | -
Fatty-acid-CoA thioesterase (hexadecenoate) | H2O + Hexadecenoyl-CoA (n-C16:1CoA) -> CoA + H+ + Hexadecenoate (n-C16:1) | cytosol | - | WP_084443483.1 | -
Fatty-acid-CoA ligase (octadecanoate transport via vectoral Co-A coupling) | ATP [cytosol] + CoA [cytosol] + H+ [periplasm] + Octadecanoate (n-C18:0) [periplasm] -> AMP [cytosol] + H+ [cytosol] + Diphosphate [cytosol] + Stearoyl-CoA (n-C18:0CoA) [cytosol] | several | - | WP_084446628.1 | -
Fatty-acid-CoA ligase (octadecenoate transport via vectoral Co-A coupling) | ATP [cytosol] + CoA [cytosol] + H+ [periplasm] + Octadecenoate (n-C18:1) [periplasm] -> AMP [cytosol] + H+ [cytosol] + Octadecenoyl-CoA (n-C18:1CoA) [cytosol] + Diphosphate [cytosol] | several | - | WP_084446628.1 | -
Fatty-acid-CoA ligase (hexanoate transport via vectoral Co-A coupling) | ATP [cytosol] + CoA [cytosol] + H+ [periplasm] + Hexanoate (n-C6:0) [periplasm] -> AMP [cytosol] + H+ [cytosol] + Hexanoyl-CoA (n-C6:0CoA) [cytosol] + Diphosphate [cytosol] | several | - | WP_084446628.1 | -
Fatty-acid-CoA ligase (octanoate transport via vectoral Co-A coupling) | ATP [cytosol] + CoA [cytosol] + H+ [periplasm] + Octanoate (n-C8:0) [periplasm] -> AMP [cytosol] + H+ [cytosol] + Octanoyl-CoA (n-C8:0CoA) [cytosol] + Diphosphate [cytosol] | several | - | WP_084446628.1 | -
Alpha-D-glucose cytidylyltransferase | CTP + D-Glucose 1-phosphate + H+ <-> Diphosphate + CDP-glucose | cytosol | 2.7.7.33 | WP_084444785.1 | -
CDP glucose 4 6 dehydratase | CDP-glucose -> H2O + CDP-4-dehydro-6-deoxy-D-glucose | cytosol | 4.2.1.45 | - | -
CDP 4 dehydro 6 deoxyglucose reductase | H+ + NADH + CDP-4-dehydro-6-deoxy-D-glucose -> H2O + NAD+ + CDP-4-dehydro-3-6-dideoxy-D-glucose | cytosol | - | - | -
CDP abequose synthase | H+ + NADH + CDP-4-dehydro-3-6-dideoxy-D-glucose -> NAD+ + CDP-abequose | cytosol | - | - | -
Abequosyl transferase | CDP-abequose + Undecaprenyl diphosphate galactose-rhamnose-mannose -> CDP + H+ + Undecaprenyl diphosphate galactose-rhamnose-mannose-abequose | cytosol | - | - | -
O-antigen Acetyl-Transferase | Acetyl-CoA + Undecaprenyl diphosphate galactose-rhamnose-mannose-abequose -> CoA + Undecaprenyl diphosphate galactose-rhamnose-mannose-abequose-acetyl | cytosol | - | - | -
Glucose-1-phosphate thymidylyltransferase | DTTP + D-Glucose 1-phosphate + H+ -> DTDPglucose + Diphosphate | cytosol | 2.7.7.24 | WP_084443378.1 or WP_084444785.1 or WP_084447771.1 | -
DTDPglucose 4,6-dehydratase | DTDPglucose -> DTDP-4-dehydro-6-deoxy-D-glucose + H2O | cytosol | 4.2.1.46 | WP_084443380.1 or WP_084444124.1 or WP_084444786.1 or WP_084446402.1 or WP_084447770.1 | -
DTDP-4-dehydrorhamnose 3,5-epimerase | DTDP-4-dehydro-6-deoxy-D-glucose -> DTDP-4-dehydro-6-deoxy-L-mannose | cytosol | 5.1.3.13 | WP_084444787.1 or WP_084445475.1 | -
DTDP-4-dehydrorhamnose reductase | DTDP-4-dehydro-6-deoxy-L-mannose + H+ + NADPH -> DTDP-L-rhamnose + NADP+ | cytosol | 1.1.1.133 | WP_084446266.1 | -
Rhamnosyl transferase | DTDP-L-rhamnose + Undecaprenyl diphosphate galactose -> DTDP + H+ + Undecaprenyl diphosphate galactose-rhamnose | cytosol | - | - | -
Mannosyl transferase | GDP-D-mannose + Undecaprenyl diphosphate galactose-rhamnose -> GDP + H+ + Undecaprenyl diphosphate galactose-rhamnose-mannose | cytosol | - | - | -
UTP-glucose-1-phosphate uridylyltransferase (irreversible) | D-Glucose 1-phosphate + H+ + UTP -> Diphosphate + UDPglucose | cytosol | 2.7.7.9 | WP_084443823.1 | -
UDPglucose 6-dehydrogenase | H2O + 2 NAD+ + UDPglucose -> 3 H+ + 2 NADH + UDP-D-glucuronate | cytosol | 1.1.1.22 | WP_084444371.1 | -
Glutamine-fructose-6-phosphate transaminase | D-Fructose 6-phosphate + L-Glutamine -> D-Glucosamine 6-phosphate + L-Glutamate | cytosol | 2.6.1.16 | WP_084443444.1 | -
Glutamate racemase | D-Glutamate <-> L-Glutamate | cytosol | 5.1.1.3 | WP_084446766.1 | -
Myo-inositol 1-phosphatase | H2O + 1D-myo-Inositol 1-phosphate -> Myo-Inositol + Phosphate | cytosol | 3.1.3.25 | WP_084443579.1 | -
UDP-N-acetylglucosamine diphosphorylase | N-Acetyl-D-glucosamine 1-phosphate + H+ + UTP -> Diphosphate + UDP-N-acetyl-D-glucosamine | cytosol | 2.7.7.23 | WP_084443383.1 or WP_084443823.1 | -
UDP-N-acetylglucosamine 1-carboxyvinyltransferase | Phosphoenolpyruvate + UDP-N-acetyl-D-glucosamine -> Phosphate + UDP-N-acetyl-3-O-(1-carboxyvinyl)-D-glucosamine | cytosol | 2.5.1.7 | WP_084447747.1 | -
UDP-N-acetylenolpyruvoylglucosamine reductase | H+ + NADPH + UDP-N-acetyl-3-O-(1-carboxyvinyl)-D-glucosamine -> NADP+ + UDP-N-acetylmuramate | cytosol | 1.3.1.98 | WP_084447182.1 | -
UDP-N-acetylmuramoyl-L-alanine synthetase | L-Alanine + ATP + UDP-N-acetylmuramate -> ADP + H+ + Phosphate + UDP-N-acetylmuramoyl-L-alanine | cytosol | 6.3.2.8 | WP_084444635.1 | -
UDP-N-acetylmuramoyl-L-alanyl-D-glutamate synthetase | ATP + D-Glutamate + UDP-N-acetylmuramoyl-L-alanine -> ADP + H+ + Phosphate + UDP-N-acetylmuramoyl-L-alanyl-D-glutamate | cytosol | 6.3.2.9 | WP_084444632.1 | -
UDP-N-acetylmuramoyl-L-alanyl-D-glutamyl-meso-2,6-diaminopimelate synthetase | Meso-2,6-Diaminoheptanedioate + ATP + UDP-N-acetylmuramoyl-L-alanyl-D-glutamate -> ADP + H+ + Phosphate + UDP-N-acetylmuramoyl-L-alanyl-D-gamma-glutamyl-meso-2,6-diaminopimelate | cytosol | 6.3.2.13 | WP_084444644.1 | -
Undecaprenyl-diphosphatase | H2O + Undecaprenyl diphosphate -> H+ + Phosphate + Undecaprenyl phosphate | cytosol | - | WP_084444810.1 or WP_084446551.1 or WP_084447131.1 | -
Undecaprenol-phosphate galactosephosphotransferase | 2 H+ + Undecaprenyl phosphate + UDPgalactose -> UMP + Undecaprenyl diphosphate galactose | cytosol | - | - | -
Undecaprenyl phosphate 4-amino-4-deoxy L-arabinose synthase | Undecaprenyl phosphate + Uridine 5''-diphospho-{beta}-4-deoxy-4-amino-L-arabinose -> Undecaprenyl phosphate-4-amino-4-deoxy-L-arabinose + UDP | cytosol | - | WP_084446633.1 | -
GDP-mannose phyrophosphatase | GDP-D-mannose + H2O -> GMP + 2 H+ + D-Mannose 1-phosphate | cytosol | 3.6.1.21 | WP_084446998.1 | -
Mannose-1-phosphate guanylyltransferase (GDP) | GDP + H+ + D-Mannose 1-phosphate -> GDP-D-mannose + Phosphate | cytosol | 2.7.7.22 | WP_084445008.1 or WP_084446284.1 | -

Subsystem: Cell Envelope Biosynthesis